Erythritol degradation in Sphingomonas rhizophila

Class: Carbohydrate metabolism. Proteins placed by automatic annotation (unreviewed entries).

Member: L-erythrulose-1-phosphate isomerase (EC 5.3.1.33). Genes: tpiA (H9L12_05715, A0A7G9SDS2)
  L-erythrulose 1-phosphate = D-erythrulose 4-phosphate [RHEA:49588]
